Sulfur metabolism - Magnetococcus marinus
KEGG pathway mgm00920
Organism: Magnetococcus marinus (Prokaryotes > Bacteria > other Pseudomonadota > Magnetococcus)
Derived from the reference map by orthology, which does not show that the pathway is active here.
Class: Metabolism > Energy metabolism

[Cysteine biosynthesis, serine => cysteine (module M00021, complete in this genome)]
1. L-Serine => O-Acetyl-L-serine. L-Serine + Acetyl-CoA <=> O-Acetyl-L-serine + CoA (R00586, EC 2.3.1.30). Catalysed by serine O-acetyltransferase: Mmc1_3065.
2. O-Acetyl-L-serine + Hydrogen sulfide => L-Cysteine. O-Acetyl-L-serine + Hydrogen sulfide <=> L-Cysteine + Acetate (R00897, EC 2.5.1.47). Catalysed by cysteine synthase: Mmc1_3416.

[Dissimilatory sulfate reduction, sulfate => H2S (module M00596, partly present)]
1. Sulfate <=> Adenylyl sulfate. ATP + Sulfate <=> Diphosphate + Adenylyl sulfate (R00529, EC 2.7.7.4). Catalysed by bifunctional enzyme CysN/CysC: Mmc1_1018; sulfate adenylyltransferase subunit 2: Mmc1_1017.
2. Adenylyl sulfate <=> Sulfite. Reaction R08553. No gene is listed for this step.
3. Sulfite <=> Protein-trisulfide. Protein-trisulfide + NAD+ + 3 H2O <=> Protein dithiol + Sulfite + NADH + H+ (R00861, EC 1.8.1.22). Catalysed by dissimilatory sulfite reductase alpha subunit: Mmc1_2156; dissimilatory sulfite reductase beta subunit: Mmc1_2157; dissimilatory sulfite reductase flavoprotein subunit: Mmc1_2158.
4. Protein-trisulfide <=> Hydrogen sulfide. Hydrogen sulfide + Protein dithiol + 2 p-Benzoquinone <=> Protein-trisulfide + 2 Hydroquinone (R13227, EC 1.8.5.10). Catalysed by [DsrC]-trisulfide reductase subunit M: Mmc1_0049; [DsrC]-trisulfide reductase subunit K: Mmc1_0050; [DsrC]-trisulfide reductase subunit J: Mmc1_1707; [DsrC]-trisulfide reductase subunit O: Mmc1_1708; [DsrC]-trisulfide reductase subunit P: Mmc1_1709.

[Further reactions]
Adenylyl sulfate => 3'-Phosphoadenylyl sulfate. ATP + Adenylyl sulfate <=> ADP + 3'-Phosphoadenylyl sulfate (R00509, EC 2.7.1.25). Catalysed by bifunctional enzyme CysN/CysC: Mmc1_1018.
Thiosulfate => Sulfate. Thiosulfate + 5 H2O + 8 Ferricytochrome c <=> 2 Sulfate + 8 Ferrocytochrome c + 10 H+ (R10151). Catalysed by L-cysteine S-thiosulfotransferase: Mmc1_1906, Mmc1_3714; L-cysteine S-thiosulfotransferase: Mmc1_1909, Mmc1_3717; S-sulfosulfanyl-L-cysteine sulfohydrolase: Mmc1_1905; sulfur-oxidizing protein SoxY: Mmc1_2997.
Hydrogen sulfide => Sulfur. Hydrogen sulfide + 2 Ferricytochrome c <=> Sulfur + 2 Ferrocytochrome c + 2 H+ (R09499, EC 1.8.2.3). Catalysed by sulfide dehydrogenase [flavocytochrome c] flavoprotein chain: Mmc1_2996; cytochrome subunit of sulfide dehydrogenase: Mmc1_2995.
O-Succinyl-L-homoserine + Hydrogen sulfide => Succinate + L-Homocysteine. O-Succinyl-L-homoserine + Hydrogen sulfide <=> L-Homocysteine + Succinate (R01288, EC 2.5.1.-). Catalysed by O-succinylhomoserine sulfhydrylase: Mmc1_1942.
Hydrogen sulfide => Polysulfide. n Hydrogen sulfide + n Quinone <=> Polysulfide + n Hydroquinone (R10152, EC 1.8.5.4). Catalysed by sulfide:quinone oxidoreductase: Mmc1_0297, Mmc1_2448.
Sulfite => Sulfate. Sulfite + Quinone + H2O <=> Sulfate + Hydroquinone (R11487, EC 1.8.5.6). Catalysed by sulfite dehydrogenase (quinone) subunit SoeA: Mmc1_1801; sulfite dehydrogenase (quinone) subunit SoeB: Mmc1_1800; sulfite dehydrogenase (quinone) subunit SoeC: Mmc1_1799.
Methanethiol => Dimethyl sulfide. S-Adenosyl-L-methionine + Methanethiol <=> S-Adenosyl-L-homocysteine + Dimethyl sulfide (R11546, EC 2.1.1.334). Catalysed by methanethiol S-methyltransferase: Mmc1_3239.
Thiosulfate => Sulfite. Thiosulfate + Cyanide ion <=> Sulfite + Thiocyanate (R01931, EC 2.8.1.1). Catalysed by thiosulfate/3-mercaptopyruvate sulfurtransferase: Mmc1_0501.
L-Homoserine => O-Succinyl-L-homoserine. Succinyl-CoA + L-Homoserine <=> CoA + O-Succinyl-L-homoserine (R01777, EC 2.3.1.46). Catalysed by homoserine O-acetyltransferase/O-succinyltransferase: Mmc1_3190.
Trithionate + HO- + NAD+ + 2 H2O <=> 3 HSO3- + NADH + H+ (R00295, EC 1.8.1.22). Catalysed by dissimilatory sulfite reductase alpha subunit: Mmc1_2156; dissimilatory sulfite reductase beta subunit: Mmc1_2157; dissimilatory sulfite reductase flavoprotein subunit: Mmc1_2158.

[Modules complete in this genome]
Cysteine biosynthesis, serine => cysteine (M00021)
Sulfur oxidation, SOX system, thiosulfate => sulfate (M00595)
Sulfide oxidation, sulfide => sulfur (M00985)
